D-Amino acid metabolism - Flaviramulus sp. BrNp1-15
KEGG pathway sabu00470
Organism: Flaviramulus sp. BrNp1-15 (Prokaryotes > Bacteria > Bacteroidota > Flaviramulus)
Derived from the reference map by orthology, which does not show that the pathway is active here.
Class: Metabolism > Metabolism of other amino acids

Reactions:
2,5-Dioxopentanoate => 2-Oxoglutarate. 2,5-Dioxopentanoate + NADP+ + H2O <=> 2-Oxoglutarate + NADPH + H+ (R00264, EC 1.2.1.26). Catalysed by 2,5-dioxopentanoate dehydrogenase: MBM09_06895.
D-Alanine => D-Alanyl-D-alanine. ATP + 2 D-Alanine <=> ADP + Orthophosphate + D-Alanyl-D-alanine (R01150, EC 6.3.2.4). Catalysed by D-alanine-D-alanine ligase: MBM09_13490.
D-Glutamate => UDP-N-acetylmuramoyl-L-alanyl-D-glutamate. ATP + UDP-N-acetylmuramoyl-L-alanine + D-Glutamate <=> ADP + Orthophosphate + UDP-N-acetylmuramoyl-L-alanyl-D-glutamate (R02783, EC 6.3.2.9). Catalysed by UDP-N-acetylmuramoylalanine--D-glutamate ligase: murD (MBM09_05230).
N-Acetyl-D-glutamate <=> N-Acetyl-L-glutamate (R13097, EC 5.1.1.25). Catalysed by L-Ala-D/L-Glu epimerase / N-acetyl-D-glutamate racemase: MBM09_01390.
L-Glutamate <=> D-Glutamate (R00260, EC 5.1.1.3). Catalysed by glutamate racemase: murI (MBM09_00035).
LL-2,6-Diaminoheptanedioate <=> meso-2,6-Diaminoheptanedioate (R02735, EC 5.1.1.7). Catalysed by diaminopimelate epimerase: dapF (MBM09_06385).
meso-2,6-Diaminoheptanedioate => L-Lysine. meso-2,6-Diaminoheptanedioate <=> L-Lysine + CO2 (R00451, EC 4.1.1.20). Catalysed by diaminopimelate decarboxylase: lysA (MBM09_12450).
